Vesicle trafficking > SNARE target membrane recognition and fusion complexes > R-type SNARE longin components
Cyanidioschyzon merolae, MapMan bin assignment (Mercator4 X4, Ensembl Plants 39)

Identifier: 22.8.5
Parent bin: Vesicle trafficking > SNARE target membrane recognition and fusion complexes
Child terms with annotated genes: Vesicle trafficking > SNARE target membrane recognition and fusion complexes > R-type SNARE longin components > VAMP7-type protein (2); Vesicle trafficking > SNARE target membrane recognition and fusion complexes > R-type SNARE longin components > YKT6-type protein (1); Vesicle trafficking > SNARE target membrane recognition and fusion complexes > R-type SNARE longin components > SEC22-type protein (1)

Vesicle trafficking > SNARE target membrane recognition and fusion complexes > R-type SNARE longin components > VAMP7-type protein (2):
CYME_CMC018C, CYME_CMH176C

Vesicle trafficking > SNARE target membrane recognition and fusion complexes > R-type SNARE longin components > YKT6-type protein (1):
- CYME_CML129C (similar to v-SNARE protein of ER-Golgi docking complex)

Vesicle trafficking > SNARE target membrane recognition and fusion complexes > R-type SNARE longin components > SEC22-type protein (1):
- CYME_CMF111C (similar to putative vesicle transport protein)
